# RNA processing > messenger ribonucleoparticle (mRNP) export > TREX-2 mRNP trafficking complex > component PCID2/Thp1

Organism: Oropetium thomaeum
Source: MapMan bin assignment (PLAZA 5.0)

Genes assigned to this bin (1):
- Ot_Chr2_g05991

Identifier: 16.10.2.2
Parent bin: RNA processing > messenger ribonucleoparticle (mRNP) export > TREX-2 mRNP trafficking complex
